L-phenylalanine degradation in Spirobacillus cienkowskii

Class: Amino-acid degradation. Proteins placed by automatic annotation (unreviewed entries).

Other members. Genes: fahA (DCC88_03470, A0A369KZY2)
